Organism: Lacrimispora celerecrescens. Proteins placed by automatic annotation (unreviewed entries).

Sub-pathway: formate from pyruvate
Step 1 of 1: formate C-acetyltransferase (EC 2.3.1.54). Genes: IO98_14345 (A0A084JKR1)
  formate + acetyl-CoA = pyruvate + CoA [RHEA:11844]

Pathway: pyruvate fermentation (fermentation) in Lacrimispora celerecrescens.
